# Protein biosynthesis > organelle machinery > plastidial ribosome > small ribosomal subunit proteome > component psRPS1

Organism: Cucumis sativus L.
Source: MapMan bin assignment (PLAZA 5.0)

Genes assigned to this bin (1):
- CsaV3_3G015350

Identifier: 17.7.2.2.1
Parent bin: Protein biosynthesis > organelle machinery > plastidial ribosome > small ribosomal subunit proteome
